Protoheme biosynthesis in Janthinobacterium tructae

Class: Porphyrin-containing compound metabolism. Proteins placed by automatic annotation (unreviewed entries).

Sub-pathway: protoheme from protoporphyrin-IX
Step 1 of 1: protoporphyrin ferrochelatase (EC 4.98.1.1); coproporphyrin ferrochelatase (EC 4.99.1.9). Genes: hemH (FJQ89_15970, A0A4Y6RFF6)
  heme b + 2 H(+) = protoporphyrin IX + Fe(2+) [RHEA:22584]
  Fe-coproporphyrin III + 2 H(+) = coproporphyrin III + Fe(2+) [RHEA:49572]

Not placed at a step:
Other members. Genes: FJQ89_27025 (A0A4Y6RMM5)
